AGORA2 Mesorhizobium loti NZP2037: Glycerophospholipid metabolism (part 2 of 2)
Organism: Mesorhizobium loti NZP2037
190 reactions and 32 genes.
Reactions are grouped by the subsystem they have in other AGORA2 strains.

- H2O + Phosphatidylglycerophosphate (14-methyl-hexadecanoyl, anteiso-C17) -> Phosphatidylglycerol (14-methyl-hexadecanoyl, anteiso-C17) + phosphate in the cytoplasm. anteisoheptadecanoyl-Phosphatidylglycerophosphate phosphohydrolase (EC 3.1.3.27), encoded by A9174_RS24735.
- CDP-1,2-dianteisoheptadecanoylglycerol (14-methyl-hexadecanoyl, anteiso-C17) + L-serine -> CMP + H+ + Phosphatidylserine (14-methyl-hexadecanoyl, anteiso-C17) in the cytoplasm. anteisoheptadecanoyl-CDPdiacylglycerol-serine O-phosphatidyltransferase (EC 2.7.8.8), encoded by A9174_RS27155.
- H+ + Phosphatidylserine (14-methyl-hexadecanoyl, anteiso-C17) -> CO2 + Phosphatidylethanolamine (14-methyl-hexadecanoyl, anteiso-C17) in the cytoplasm. anteisoheptadecanoyl-phosphatidylserine decarboxylase (EC 4.1.1.65), encoded by A9174_RS27160.
- Glycerol 3-phosphate + H+ + fa1coa,Iso-C14:0 CoA Isotetradecanoyl-CoA -> 1-isotetradecanoyl-sn-glycerol 3-phosphate (12-methyl-tridecanoyl, iso-C14) + CoA in the cytoplasm. isotetradecanoyl-glycerol-3-phosphate O-acyltransferase (EC 2.3.1.15), encoded by A9174_RS22250 and A9174_RS25320.
- 1-isotetradecanoyl-sn-glycerol 3-phosphate (12-methyl-tridecanoyl, iso-C14) + fa1coa,Iso-C14:0 CoA Isotetradecanoyl-CoA -> CoA + H+ + 1,2-diisotetradecanoyl-sn-glycerol 3-phosphate (12-methyl-tridecanoyl, iso-C14) in the cytoplasm. isotetradecanoyl-1-acylglycerol-3-phosphate O-acyltransferase (EC 2.3.1.51), encoded by A9174_RS26165 or A9174_RS00165 or A9174_RS07920.
- CTP + H+ + 1,2-diisotetradecanoyl-sn-glycerol 3-phosphate (12-methyl-tridecanoyl, iso-C14) -> CDP-1,2-diisotetradecanoylglycerol (12-methyl-tridecanoyl, iso-C14) + Diphosphate in the cytoplasm. isotetradecanoyl-phosphatidate cytidylyltransferase (EC 2.7.7.41), encoded by A9174_RS26170 or A9174_RS22430.
- CDP-1,2-diisotetradecanoylglycerol (12-methyl-tridecanoyl, iso-C14) + Glycerol 3-phosphate -> CMP + H+ + Phosphatidylglycerophosphate (12-methyltridecanoyl, iso-C14) in the cytoplasm. isotetradecanoyl-CDPdiacylglycerolsn-glycerol-3-phosphate 3-phosphatidyltransferase (EC 2.7.8.5), encoded by A9174_RS26145 or A9174_RS26595 or A9174_RS26815.
- H2O + Phosphatidylglycerophosphate (12-methyltridecanoyl, iso-C14) -> Phosphatidylglycerol (12-methyltridecanoyl, iso-C14) + phosphate in the cytoplasm. isotetradecanoyl-Phosphatidylglycerophosphate phosphohydrolase (EC 3.1.3.27), encoded by A9174_RS24735.
- CDP-1,2-diisotetradecanoylglycerol (12-methyl-tridecanoyl, iso-C14) + L-serine -> CMP + H+ + Phosphatidylserine (12-methyl-tridecanoyl, iso-C14) in the cytoplasm. isotetradecanoyl-CDPdiacylglycerol-serine O-phosphatidyltransferase (EC 2.7.8.8), encoded by A9174_RS27155.
- H+ + Phosphatidylserine (12-methyl-tridecanoyl, iso-C14) -> CO2 + Phosphatidylethanolamine (12-methyl-tridecanoyl, iso-C14) in the cytoplasm. isotetradecanoyl-phosphatidylserine decarboxylase (EC 4.1.1.65), encoded by A9174_RS27160.
- Glycerol 3-phosphate + H+ + fa3coa,Iso-C15:0 CoA Isopentadecanoyl-CoA -> 1-isopentadecanoyl-sn-glycerol 3-phosphate (13-methyl-tetradecanoyl, iso-C15) + CoA in the cytoplasm. isopentadecanoyl-glycerol-3-phosphate O-acyltransferase (EC 2.3.1.15), encoded by A9174_RS25320 and A9174_RS22250.
- 1-isopentadecanoyl-sn-glycerol 3-phosphate (13-methyl-tetradecanoyl, iso-C15) + fa3coa,Iso-C15:0 CoA Isopentadecanoyl-CoA -> CoA + H+ + 1,2-diisopentadecanoyl-sn-glycerol 3-phosphate (13-methyl-tetradecanoyl, iso-C15) in the cytoplasm. isopentadecanoyl-1-acylglycerol-3-phosphate O-acyltransferase (EC 2.3.1.51), encoded by A9174_RS26165 or A9174_RS00165 or A9174_RS07920.
- CTP + H+ + 1,2-diisopentadecanoyl-sn-glycerol 3-phosphate (13-methyl-tetradecanoyl, iso-C15) -> CDP-1,2-diisopentadecanoylglycerol (13-methyl-tetradecanoyl, iso-C15) + Diphosphate in the cytoplasm. isopentadecanoyl-phosphatidate cytidylyltransferase (EC 2.7.7.41), encoded by A9174_RS22430 or A9174_RS26170.
- CDP-1,2-diisopentadecanoylglycerol (13-methyl-tetradecanoyl, iso-C15) + Glycerol 3-phosphate -> CMP + H+ + Phosphatidylglycerophosphate (13-methyltetradecanoyl, iso-C15) in the cytoplasm. isopentadecanoyl-CDPdiacylglycerolsn-glycerol-3-phosphate 3-phosphatidyltransferase (EC 2.7.8.5), encoded by A9174_RS26145 or A9174_RS26595 or A9174_RS26815.
- H2O + Phosphatidylglycerophosphate (13-methyltetradecanoyl, iso-C15) -> Phosphatidylglycerol (13-methyltetradecanoyl, iso-C15) + phosphate in the cytoplasm. isopentadecanoyl-Phosphatidylglycerophosphate phosphohydrolase (EC 3.1.3.27), encoded by A9174_RS24735.
- CDP-1,2-diisopentadecanoylglycerol (13-methyl-tetradecanoyl, iso-C15) + L-serine -> CMP + H+ + Phosphatidylserine (13-methyl-tetradecanoyl, iso-C15) in the cytoplasm. isopentadecanoyl-CDPdiacylglycerol-serine O-phosphatidyltransferase (EC 2.7.8.8), encoded by A9174_RS27155.
- H+ + Phosphatidylserine (13-methyl-tetradecanoyl, iso-C15) -> CO2 + Phosphatidylethanolamine (13-methyl-tetradecanoyl, iso-C15) in the cytoplasm. isopentadecanoyl-phosphatidylserine decarboxylase (EC 4.1.1.65), encoded by A9174_RS27160.
- Glycerol 3-phosphate + H+ + fa6coa,Iso-C16:0 CoA Isohexadecanoyl-CoA -> 1-isohexadecanoyl-sn-glycerol 3-phosphate (14-methyl-pentadecanoyl, iso-C16) + CoA in the cytoplasm. isohexadecanoyl-glycerol-3-phosphate O-acyltransferase (EC 2.3.1.15), encoded by A9174_RS25320 and A9174_RS22250.
- 1-isohexadecanoyl-sn-glycerol 3-phosphate (14-methyl-pentadecanoyl, iso-C16) + fa6coa,Iso-C16:0 CoA Isohexadecanoyl-CoA -> CoA + H+ + 1,2-diisohexadecanoyl-sn-glycerol 3-phosphate (14-methyl-pentadecanoyl, iso-C16) in the cytoplasm. isohexadecanoyl-1-acylglycerol-3-phosphate O-acyltransferase (EC 2.3.1.51), encoded by A9174_RS26165 or A9174_RS00165 or A9174_RS07920.
- CTP + H+ + 1,2-diisohexadecanoyl-sn-glycerol 3-phosphate (14-methyl-pentadecanoyl, iso-C16) -> CDP-1,2-diisohexadecanoylglycerol (14-methyl-pentadecanoyl, iso-C16) + Diphosphate in the cytoplasm. isohexadecanoyl-phosphatidate cytidylyltransferase (EC 2.7.7.41), encoded by A9174_RS22430 or A9174_RS26170.
- CDP-1,2-diisohexadecanoylglycerol (14-methyl-pentadecanoyl, iso-C16) + Glycerol 3-phosphate -> CMP + H+ + Phosphatidylglycerophosphate (14-methylpentadecanoyl, iso-C16) in the cytoplasm. isohexadecanoyl-CDPdiacylglycerolsn-glycerol-3-phosphate 3-phosphatidyltransferase (EC 2.7.8.5), encoded by A9174_RS26145 or A9174_RS26595 or A9174_RS26815.
- H2O + Phosphatidylglycerophosphate (14-methylpentadecanoyl, iso-C16) -> Phosphatidylglycerol (14-methylpentadecanoyl, iso-C16) + phosphate in the cytoplasm. isohexadecanoyl-Phosphatidylglycerophosphate phosphohydrolase (EC 3.1.3.27), encoded by A9174_RS24735.
- CDP-1,2-diisohexadecanoylglycerol (14-methyl-pentadecanoyl, iso-C16) + L-serine -> CMP + H+ + Phosphatidylserine (14-methyl-pentadecanoyl, iso-C16) in the cytoplasm. isohexadecanoyl-CDPdiacylglycerol-serine O-phosphatidyltransferase (EC 2.7.8.8), encoded by A9174_RS27155.
- H+ + Phosphatidylserine (14-methyl-pentadecanoyl, iso-C16) -> CO2 + Phosphatidylethanolamine (14-methyl-pentadecanoyl, iso-C16) in the cytoplasm. isohexadecanoyl-phosphatidylserine decarboxylase (EC 4.1.1.65), encoded by A9174_RS27160.
- Glycerol 3-phosphate + fa11coa, Iso-C17:0 CoA Isoheptadecanoyl-CoA -> 1-isoheptadecanoyl-sn-glycerol 3-phosphate (15-methyl-hexadecanoyl, iso-C17) + CoA in the cytoplasm. isoheptadecanoyl-glycerol-3-phosphate O-acyltransferase (EC 2.3.1.15), encoded by A9174_RS25320 and A9174_RS22250.
- 1-isoheptadecanoyl-sn-glycerol 3-phosphate (15-methyl-hexadecanoyl, iso-C17) + fa11coa, Iso-C17:0 CoA Isoheptadecanoyl-CoA -> CoA + 1,2-diisoheptadecanoyl-sn-glycerol 3-phosphate (15-methyl-hexadecanoyl, iso-C17) in the cytoplasm. isoheptadecanoyl-1-acylglycerol-3-phosphate O-acyltransferase (EC 2.3.1.51), encoded by A9174_RS26165 or A9174_RS00165 or A9174_RS07920.
- CTP + H+ + 1,2-diisoheptadecanoyl-sn-glycerol 3-phosphate (15-methyl-hexadecanoyl, iso-C17) -> CDP-1,2-diisoheptadecanoylglycerol (15-methyl-hexadecanoyl, iso-C17) + Diphosphate in the cytoplasm. isoheptadecanoyl-phosphatidate cytidylyltransferase (EC 2.7.7.41), encoded by A9174_RS22430 or A9174_RS26170.
- CDP-1,2-diisoheptadecanoylglycerol (15-methyl-hexadecanoyl, iso-C17) + Glycerol 3-phosphate -> CMP + H+ + Phosphatidylglycerophosphate (15-methyl-hexadecanoyl, iso-C17) in the cytoplasm. isoheptadecanoyl-CDPdiacylglycerolsn-glycerol-3-phosphate 3-phosphatidyltransferase (EC 2.7.8.5), encoded by A9174_RS26145 or A9174_RS26815 or A9174_RS26595.
- H2O + Phosphatidylglycerophosphate (15-methyl-hexadecanoyl, iso-C17) -> Phosphatidylglycerol (15-methyl-hexadecanoyl, iso-C17) + phosphate in the cytoplasm. isoheptadecanoyl-Phosphatidylglycerophosphate phosphohydrolase (EC 3.1.3.27), encoded by A9174_RS24735.
- CDP-1,2-diisoheptadecanoylglycerol (15-methyl-hexadecanoyl, iso-C17) + L-serine -> CMP + H+ + Phosphatidylserine (15-methyl-hexadecanoyl, iso-C17) in the cytoplasm. isoheptadecanoyl-CDPdiacylglycerol-serine O-phosphatidyltransferase (EC 2.7.8.8), encoded by A9174_RS27155.
- H+ + Phosphatidylserine (15-methyl-hexadecanoyl, iso-C17) -> CO2 + Phosphatidylethanolamine (15-methyl-hexadecanoyl, iso-C17) in the cytoplasm. isoheptadecanoyl-phosphatidylserine decarboxylase (EC 4.1.1.65), encoded by A9174_RS27160.
- Glycerol 3-phosphate + NAD+ <-> Dihydroxyacetone phosphate + H+ + NADH in the cytoplasm. Glycerol-3-Phosphate Dehydrogenase (NAD) (EC 1.1.1.94), encoded by A9174_RS05325.
- Dihydroxyacetone phosphate + H2O -> glycerone + phosphate in the cytoplasm. Alkaline Phosphatase (EC 3.1.3.1), encoded by A9174_RS32935 or A9174_RS37080 or A9174_RS32950.
- ATP + glycerone -> ADP + Dihydroxyacetone phosphate + H+ in the cytoplasm. dihydroxyacetone kinase (EC 2.7.1.29), encoded by A9174_RS01105 or A9174_RS29225 or A9174_RS29220.
- Glycerol 3-phosphate + NADP+ -> Dihydroxyacetone phosphate + H+ + NADPH in the cytoplasm. glycerol-3-phosphate dehydrogenase (NADP) (EC 1.1.1.94), encoded by A9174_RS05325.
- Glycerol 3-phosphate + Ubiquinone-8 -> Dihydroxyacetone phosphate + Ubiquinol-8 in the cytoplasm. glycerol-3-phosphate dehydrogenase (ubiquinone-8) (EC 1.1.99.5), encoded by A9174_RS22120.
- Glycerol 3-phosphate + Menaquinone 8 -> Dihydroxyacetone phosphate + Menaquinol 8 in the cytoplasm. glycerol-3-phosphate dehydrogenase (menaquinone-8) (EC 1.1.99.5), encoded by A9174_RS22120.
- 2-Demethylmenaquinone 8 + Glycerol 3-phosphate -> 2-Demethylmenaquinol 8 + Dihydroxyacetone phosphate in the cytoplasm. glycerol-3-phosphate dehydrogenase (demethylmenaquinone-8) (EC 1.1.99.5), encoded by A9174_RS22120.
- FAD + Glycerol 3-phosphate -> Dihydroxyacetone phosphate + FADH2 in the cytoplasm. glycerol 3 phosphate dehydrogenase FAD irreversible, encoded by A9174_RS22120.
- CDP-1,2-ditetradecanoylglycerol + L-serine -> CMP + H+ + phosphatidylserine (ditetradecanoyl, n-C14:0) in the cytoplasm. Phosphatidylserine syntase (n-C14:0) (EC 2.7.8.8), encoded by A9174_RS27155.
- H+ + phosphatidylserine (ditetradecanoyl, n-C14:0) -> CO2 + phosphatidylethanolamine (ditetradecanoyl, n-C14:0) in the cytoplasm. Phosphatidylserine decarboxylase (n-C14:0) (EC 4.1.1.65), encoded by A9174_RS27160.
- ATP + CoA + Pimelate -> AMP + Pimeloyl-CoA + Diphosphate in the cytoplasm. 6-carboxyhexanoate-CoA ligase (EC 6.2.1.14), no gene assigned.
- 1,2-Diacyl-sn-glycerol (didodecanoyl, n-C12:0) + ATP -> ADP + H+ + 1,2-didodecanoyl-sn-glycerol 3-phosphate in the cytoplasm. diacylglycerol kinase (n-C12:0) (EC 2.7.1.107), encoded by A9174_RS21685.
- 1,2-Diacyl-sn-glycerol (ditetradecanoyl, n-C14:0) + ATP -> ADP + H+ + 1,2-ditetradecanoyl-sn-glycerol 3-phosphate in the cytoplasm. diacylglycerol kinase (n-C14:0) (EC 2.7.1.107), encoded by A9174_RS21685.
- 1,2-Diacyl-sn-glycerol (ditetradec-7-enoyl, n-C14:1) + ATP -> ADP + H+ + 1,2-ditetradec-7-enoyl-sn-glycerol 3-phosphate in the cytoplasm. diacylglycerol kinase (n-C14:1) (EC 2.7.1.107), encoded by A9174_RS21685.
- 1,2-Diacyl-sn-glycerol (dihexadecanoyl, n-C16:0) + ATP -> ADP + H+ + 1,2-dihexadecanoyl-sn-glycerol 3-phosphate in the cytoplasm. diacylglycerol kinase (n-C16:0) (EC 2.7.1.107), encoded by A9174_RS21685.
- 1,2-Diacyl-sn-glycerol (dihexadec-9-enoyl, n-C16:1) + ATP -> ADP + H+ + 1,2-dihexadec-9-enoyl-sn-glycerol 3-phosphate in the cytoplasm. diacylglycerol kinase (n-C16:1) (EC 2.7.1.107), encoded by A9174_RS21685.
- 1,2-Diacyl-sn-glycerol (dioctadecanoyl, n-C18:0) + ATP -> ADP + H+ + 1,2-dioctadecanoyl-sn-glycerol 3-phosphate in the cytoplasm. diacylglycerol kinase (n-C18:0) (EC 2.7.1.107), encoded by A9174_RS21685.
- 1,2-Diacyl-sn-glycerol (dioctadec-11-enoyl, n-C18:1) + ATP -> ADP + H+ + 1,2-dioctadec-11-enoyl-sn-glycerol 3-phosphate in the cytoplasm. diacylglycerol kinase (n-C18:1) (EC 2.7.1.107), encoded by A9174_RS21685.
- sn-Glycero-3-phosphocholine + H2O -> Choline + Glycerol 3-phosphate + H+ in the cytoplasm. Glycerophosphodiester Phosphodiesterase (Glycerophosphocholine) (EC 3.1.4.2, 3.1.4.46), encoded by A9174_RS25165 or A9174_RS23325 or A9174_RS22365.
- 1,2-Dianteisoheptadecanoyl-sn-glycerol + ATP -> ADP + H+ + 1,2-dianteisoheptadecanoyl-sn-glycerol 3-phosphate (14-methyl-hexadecanoyl, anteiso-C17) in the cytoplasm. anteisoheptadecanoyl-Diacylglycerol kinase (EC 2.7.1.107), encoded by A9174_RS21685.
- 1,2-Dianteisopentadecanoyl-sn-glycerol + ATP -> ADP + H+ + 1,2-dianteisopentadecanoyl-sn-glycerol 3-phosphate (12-methyl-tetradecanoyl, anteiso-C15) in the cytoplasm. anteisopentadecanoyl-Diacylglycerol kinase (EC 2.7.1.107), encoded by A9174_RS21685.
- 1,2-Diisoheptadecanoyl-sn-glycerol + ATP -> ADP + H+ + 1,2-diisoheptadecanoyl-sn-glycerol 3-phosphate (15-methyl-hexadecanoyl, iso-C17) in the cytoplasm. isoheptadecanoyl-Diacylglycerol kinase (EC 2.7.1.107), encoded by A9174_RS21685.
- 1,2-Diisohexadecanoyl-sn-glycerol + ATP -> ADP + H+ + 1,2-diisohexadecanoyl-sn-glycerol 3-phosphate (14-methyl-pentadecanoyl, iso-C16) in the cytoplasm. isohexadecanoyl-Diacylglycerol kinase (EC 2.7.1.107), encoded by A9174_RS21685.
- 1,2-Diisopentadecanoyl-sn-glycerol + ATP -> ADP + H+ + 1,2-diisopentadecanoyl-sn-glycerol 3-phosphate (13-methyl-tetradecanoyl, iso-C15) in the cytoplasm. isopentadecanoyl-Diacylglycerol kinase (EC 2.7.1.107), encoded by A9174_RS21685.
- 1,2-Diisotetradecanoyl-sn-glycerol + ATP -> ADP + H+ + 1,2-diisotetradecanoyl-sn-glycerol 3-phosphate (12-methyl-tridecanoyl, iso-C14) in the cytoplasm. isotetradecanoyl-Diacylglycerol kinase (EC 2.7.1.107), encoded by A9174_RS21685.
- 1-Acyl-sn-glycero-3-phosphoethanolamine (n-C12:0) + H2O -> laurate + sn-Glycero-3-phosphoethanolamine + H+ in the cytoplasm. Lysophospholipase L1 (2-acylglycerophosphoethanolamine, n-C12:0) (EC 3.1.1.5), encoded by A9174_RS18210 or A9174_RS09710.
- sn-Glycero-3-phosphoethanolamine + H2O -> Ethanolamine + Glycerol 3-phosphate + H+ in the cytoplasm. Glycerophosphodiester phosphodiesterase (Glycerophosphoethanolamine) (EC 3.1.4.46), encoded by A9174_RS23325 or A9174_RS22365 or A9174_RS25165.
- 1-Acyl-sn-glycero-3-phosphoethanolamine (n-C14:0) + H2O -> sn-Glycero-3-phosphoethanolamine + H+ + tetradecanoate (n-C14:0) in the cytoplasm. Lysophospholipase L1 (2-acylglycerophosphoethanolamine, n-C14:0) (EC 3.1.1.5), encoded by A9174_RS18210 or A9174_RS09710.
- 1-Acyl-sn-glycero-3-phosphoethanolamine (n-C14:1) + H2O -> sn-Glycero-3-phosphoethanolamine + H+ + tetradecenoate (n-C14:1) in the cytoplasm. Lysophospholipase L1 (2-acylglycerophosphoethanolamine, n-C14:1) (EC 3.1.1.5), encoded by A9174_RS18210 or A9174_RS09710.
- 1-Acyl-sn-glycero-3-phosphoethanolamine (n-C16:0) + H2O -> sn-Glycero-3-phosphoethanolamine + H+ + Hexadecanoate (n-C16:0) in the cytoplasm. Lysophospholipase L1 (2-acylglycerophosphoethanolamine, n-C16:0) (EC 3.1.1.5), encoded by A9174_RS18210 or A9174_RS09710.
- 1-Acyl-sn-glycero-3-phosphoethanolamine (n-C16:1) + H2O -> sn-Glycero-3-phosphoethanolamine + H+ + Hexadecenoate (n-C16:1) in the cytoplasm. Lysophospholipase L1 (2-acylglycerophosphoethanolamine, n-C16:1) (EC 3.1.1.5), encoded by A9174_RS18210 or A9174_RS09710.
- 1-Acyl-sn-glycero-3-phosphoethanolamine (n-C18:0) + H2O -> sn-Glycero-3-phosphoethanolamine + H+ + octadecanoate (n-C18:0) in the cytoplasm. Lysophospholipase L1 (2-acylglycerophosphoethanolamine, n-C18:0) (EC 3.1.1.5), encoded by A9174_RS18210 or A9174_RS09710.
- 1-Acyl-sn-glycero-3-phosphoethanolamine (n-C18:1) + H2O -> sn-Glycero-3-phosphoethanolamine + H+ + octadecenoate (n-C18:1) in the cytoplasm. Lysophospholipase L1 (2-acylglycerophosphoethanolamine, n-C18:1) (EC 3.1.1.5), encoded by A9174_RS18210 or A9174_RS09710.
- 1-Acyl-sn-glycero-3-phosphoglycerol (n-C12:0) + H2O -> laurate + Glycerophosphoglycerol + H+ in the cytoplasm. Lysophospholipase L1 (2-acylglycerophosphoglycerol, n-C12:0) (EC 3.1.1.5), encoded by A9174_RS18210 or A9174_RS09710.
- Glycerophosphoglycerol + H2O -> Glycerol 3-phosphate + Glycerol + H+ in the cytoplasm. Glycerophosphodiester phosphodiesterase (Glycerophosphoglycerol) (EC 3.1.4.46), encoded by A9174_RS22365 or A9174_RS23325 or A9174_RS25165.
- 1-Acyl-sn-glycero-3-phosphoglycerol (n-C14:0) + H2O -> Glycerophosphoglycerol + H+ + tetradecanoate (n-C14:0) in the cytoplasm. Lysophospholipase L1 (2-acylglycerophosphoglycerol, n-C14:0) (EC 3.1.1.5), encoded by A9174_RS18210 or A9174_RS09710.
- 1-Acyl-sn-glycero-3-phosphoglycerol (n-C14:1) + H2O -> Glycerophosphoglycerol + H+ + tetradecenoate (n-C14:1) in the cytoplasm. Lysophospholipase L1 (2-acylglycerophosphoglycerol, n-C14:1) (EC 3.1.1.5), encoded by A9174_RS18210 or A9174_RS09710.
- 1-Acyl-sn-glycero-3-phosphoglycerol (n-C16:0) + H2O -> Glycerophosphoglycerol + H+ + Hexadecanoate (n-C16:0) in the cytoplasm. Lysophospholipase L1 (2-acylglycerophosphoglycerol, n-C16:0) (EC 3.1.1.5), encoded by A9174_RS18210 or A9174_RS09710.
- 1-Acyl-sn-glycero-3-phosphoglycerol (n-C16:1) + H2O -> Glycerophosphoglycerol + H+ + Hexadecenoate (n-C16:1) in the cytoplasm. Lysophospholipase L1 (2-acylglycerophosphoglycerol, n-C16:1) (EC 3.1.1.5), encoded by A9174_RS18210 or A9174_RS09710.
- 1-Acyl-sn-glycero-3-phosphoglycerol (n-C18:0) + H2O -> Glycerophosphoglycerol + H+ + octadecanoate (n-C18:0) in the cytoplasm. Lysophospholipase L1 (2-acylglycerophosphoglycerol, n-C18:0) (EC 3.1.1.5), encoded by A9174_RS18210 or A9174_RS09710.
- 1-Acyl-sn-glycero-3-phosphoglycerol (n-C18:1) + H2O -> Glycerophosphoglycerol + H+ + octadecenoate (n-C18:1) in the cytoplasm. Lysophospholipase L1 (2-acylglycerophosphoglycerol, n-C18:1) (EC 3.1.1.5), encoded by A9174_RS18210 or A9174_RS09710.
- 2-dodecanoyl-sn-glycerol 3-phosphate + H2O -> laurate + Glycerol 3-phosphate + 2 H+ in the cytoplasm. Lysophospholipase L2 (2-acylglycerophosphotidate, n-C12:0) (EC 3.1.1.5), encoded by A9174_RS18210 or A9174_RS09710.
- 2-tetradecanoyl-sn-glycerol 3-phosphate + H2O -> Glycerol 3-phosphate + 2 H+ + tetradecanoate (n-C14:0) in the cytoplasm. Lysophospholipase L2 (2-acylglycerophosphotidate, n-C14:0) (EC 3.1.1.5), encoded by A9174_RS18210 or A9174_RS09710.
- 2-tetradec-7-enoyl-sn-glycerol 3-phosphate + H2O -> Glycerol 3-phosphate + 2 H+ + tetradecenoate (n-C14:1) in the cytoplasm. Lysophospholipase L2 (2-acylglycerophosphotidate, n-C14:1) (EC 3.1.1.5), encoded by A9174_RS18210 or A9174_RS09710.
- 2-hexadecanoyl-sn-glycerol 3-phosphate + H2O -> Glycerol 3-phosphate + 2 H+ + Hexadecanoate (n-C16:0) in the cytoplasm. Lysophospholipase L2 (2-acylglycerophosphotidate, n-C16:0) (EC 3.1.1.5), encoded by A9174_RS18210 or A9174_RS09710.
- 2-hexadec-9-enoyl-sn-glycerol 3-phosphate + H2O -> Glycerol 3-phosphate + 2 H+ + Hexadecenoate (n-C16:1) in the cytoplasm. Lysophospholipase L2 (2-acylglycerophosphotidate, n-C16:1) (EC 3.1.1.5), encoded by A9174_RS18210 or A9174_RS09710.
- 2-octadecanoyl-sn-glycerol 3-phosphate + H2O -> Glycerol 3-phosphate + 2 H+ + octadecanoate (n-C18:0) in the cytoplasm. Lysophospholipase L2 (2-acylglycerophosphotidate, n-C18:0) (EC 3.1.1.5), encoded by A9174_RS18210 or A9174_RS09710.
- 2-octadec-11-enoyl-sn-glycerol 3-phosphate + H2O -> Glycerol 3-phosphate + 2 H+ + octadecenoate (n-C18:1) in the cytoplasm. Lysophospholipase L2 (2-acylglycerophosphotidate, n-C18:1) (EC 3.1.1.5), encoded by A9174_RS18210 or A9174_RS09710.
- 2-Acyl-sn-glycero-3-phosphoethanolamine (n-C12:0) + H2O -> laurate + sn-Glycero-3-phosphoethanolamine + H+ in the cytoplasm. Lysophospholipase L2 (2-acylglycerophosphoethanolamine, n-C12:0) (EC 3.1.1.5), encoded by A9174_RS18210 or A9174_RS09710.
- 2-Acyl-sn-glycero-3-phosphoethanolamine (n-C14:0) + H2O -> sn-Glycero-3-phosphoethanolamine + H+ + tetradecanoate (n-C14:0) in the cytoplasm. Lysophospholipase L2 (2-acylglycerophosphoethanolamine, n-C14:0) (EC 3.1.1.5), encoded by A9174_RS18210 or A9174_RS09710.
- 2-Acyl-sn-glycero-3-phosphoethanolamine (n-C14:1) + H2O -> sn-Glycero-3-phosphoethanolamine + H+ + tetradecenoate (n-C14:1) in the cytoplasm. Lysophospholipase L2 (2-acylglycerophosphoethanolamine, n-C14:1) (EC 3.1.1.5), encoded by A9174_RS18210 or A9174_RS09710.
- 2-Acyl-sn-glycero-3-phosphoethanolamine (n-C16:0) + H2O -> sn-Glycero-3-phosphoethanolamine + H+ + Hexadecanoate (n-C16:0) in the cytoplasm. Lysophospholipase L2 (2-acylglycerophosphoethanolamine, n-C16:0) (EC 3.1.1.5), encoded by A9174_RS18210 or A9174_RS09710.
- 2-Acyl-sn-glycero-3-phosphoethanolamine (n-C16:1) + H2O -> sn-Glycero-3-phosphoethanolamine + H+ + Hexadecenoate (n-C16:1) in the cytoplasm. Lysophospholipase L2 (2-acylglycerophosphoethanolamine, n-C16:1) (EC 3.1.1.5), encoded by A9174_RS18210 or A9174_RS09710.
- 2-Acyl-sn-glycero-3-phosphoethanolamine (n-C18:0) + H2O -> sn-Glycero-3-phosphoethanolamine + H+ + octadecanoate (n-C18:0) in the cytoplasm. Lysophospholipase L2 (2-acylglycerophosphoethanolamine, n-C18:0) (EC 3.1.1.5), encoded by A9174_RS18210 or A9174_RS09710.
- 2-Acyl-sn-glycero-3-phosphoethanolamine (n-C18:1) + H2O -> sn-Glycero-3-phosphoethanolamine + H+ + octadecenoate (n-C18:1) in the cytoplasm. Lysophospholipase L2 (2-acylglycerophosphoethanolamine, n-C18:1) (EC 3.1.1.5), encoded by A9174_RS18210 or A9174_RS09710.
- 2-Acyl-sn-glycero-3-phosphoglycerol (n-C12:0) + H2O -> laurate + Glycerophosphoglycerol + H+ in the cytoplasm. Lysophospholipase L2 (2-acylglycerophosphoglycerol, n-C12:0) (EC 3.1.1.5), encoded by A9174_RS18210 or A9174_RS09710.
- 2-Acyl-sn-glycero-3-phosphoglycerol (n-C14:0) + H2O -> Glycerophosphoglycerol + H+ + tetradecanoate (n-C14:0) in the cytoplasm. Lysophospholipase L2 (2-acylglycerophosphoglycerol, n-C14:0) (EC 3.1.1.5), encoded by A9174_RS18210 or A9174_RS09710.
- 2-Acyl-sn-glycero-3-phosphoglycerol (n-C14:1) + H2O -> Glycerophosphoglycerol + H+ + tetradecenoate (n-C14:1) in the cytoplasm. Lysophospholipase L2 (2-acylglycerophosphoglycerol, n-C14:1) (EC 3.1.1.5), encoded by A9174_RS18210 or A9174_RS09710.
- 2-Acyl-sn-glycero-3-phosphoglycerol (n-C16:0) + H2O -> Glycerophosphoglycerol + H+ + Hexadecanoate (n-C16:0) in the cytoplasm. Lysophospholipase L2 (2-acylglycerophosphoglycerol, n-C16:0) (EC 3.1.1.5), encoded by A9174_RS18210 or A9174_RS09710.
- 2-Acyl-sn-glycero-3-phosphoglycerol (n-C16:1) + H2O -> Glycerophosphoglycerol + H+ + Hexadecenoate (n-C16:1) in the cytoplasm. Lysophospholipase L2 (2-acylglycerophosphoglycerol, n-C16:1) (EC 3.1.1.5), encoded by A9174_RS18210 or A9174_RS09710.
- 2-Acyl-sn-glycero-3-phosphoglycerol (n-C18:0) + H2O -> Glycerophosphoglycerol + H+ + octadecanoate (n-C18:0) in the cytoplasm. Lysophospholipase L2 (2-acylglycerophosphoglycerol, n-C18:0) (EC 3.1.1.5), encoded by A9174_RS18210 or A9174_RS09710.
- 2-Acyl-sn-glycero-3-phosphoglycerol (n-C18:1) + H2O -> Glycerophosphoglycerol + H+ + octadecenoate (n-C18:1) in the cytoplasm. Lysophospholipase L2 (2-acylglycerophosphoglycerol, n-C18:1) (EC 3.1.1.5), encoded by A9174_RS18210 or A9174_RS09710.